Pathway: Homologous recombination - Enterobacter sp. FY-07
KEGG pathway enf03440
Organism: Enterobacter sp. FY-07 (Prokaryotes > Bacteria > Enterobacteria > Enterobacter)
Projected from a reference pathway through KEGG orthologs, so not all of it need apply to this organism.
Class: Genetic Information Processing > Replication and repair

Genes
  recJ (AKI40_0855): Single-stranded-DNA-specific exonuclease RecJ [K07462; EC 3.1.-.-]
  ssb (AKI40_4646): Single-stranded DNA-binding protein [K03111]
  AKI40_0003: DNA replication and repair protein recF [K03629]
  recO (AKI40_1301): DNA repair protein [K03584]
  recR (AKI40_3836): Gap repair protein with type I DNA topoisomerase domain [K06187]
  recA (AKI40_1081): recombinase A [K03553]
  AKI40_4919: DNA polymerase I [K02335; EC 2.7.7.7]
  AKI40_3578: Holliday junction ATP-dependent DNA helicase ruvA [K03550]
  ruvB (AKI40_3577): Holliday junction ATP-dependent DNA helicase ruvB [K03551; EC 5.6.2.4]
  ruvC (AKI40_3581): Crossover junction endodeoxyribonuclease ruvC [K01159; EC 3.1.21.10]
  recG (AKI40_0097): ATP-dependent DNA helicase RecG [K03655; EC 5.6.2.4]
  AKI40_0944: Exonuclease V subunit beta [K03582; EC 3.1.11.5]
  recC (AKI40_0942): Exodeoxyribonuclease V, gamma subunit [K03583; EC 3.1.11.5]
  recD (AKI40_0945): Exonuclease V alpha-subunit [K03581; EC 3.1.11.5]
  AKI40_4105: DNA polymerase III subunit alpha [K02337; EC 2.7.7.7]
  AKI40_0002: DNA polymerase III subunit beta [K02338; EC 2.7.7.7]
  dnaX (AKI40_3838): DNA polymerase III, tau and gamma subunits [K02343; EC 2.7.7.7]
  holA (AKI40_2127): DNA polymerase III subunit delta [K02340; EC 2.7.7.7]
  AKI40_2620: DNA polymerase III, delta' subunit [K02341; EC 2.7.7.7]
  AKI40_4073: DNA polymerase III, epsilon subunit [K02342; EC 2.7.7.7]
  holE (AKI40_3560): DNA polymerase III, theta subunit [K02345; EC 2.7.7.7]
  holC (AKI40_4433): DNA polymerase III, chi subunit [K02339; EC 2.7.7.7]
  holD (AKI40_4299): DNA polymerase III subunit psi [K02344; EC 2.7.7.7]
  AKI40_4847: Primosomal protein N', ATP-dependent helicase priA [K04066; EC 5.6.2.4]
  AKI40_4502: Primosomal replication protein N [K02686]
  AKI40_3841: Primosomal replication protein N [K04067]
  AKI40_4312: Primosomal protein 1 [K02317]
